Pathway: Mucin type O-glycan biosynthesis - Emys orbicularis (European pond turtle)
KEGG pathway eob00512
Organism: Emys orbicularis (European pond turtle) (Eukaryotes > Animals > Reptiles > Testudines)
Derived from the reference map by orthology, which does not show that the pathway is active here.
Only part of this genome's gene assignments is listed here.
Class: Metabolism > Glycan biosynthesis and metabolism

O-glycans are a class of glycans that modify serine or threonine residues of proteins. Biosynthesis of O-glycans starts from the transfer of N-acetylgalactosamine (GalNAc) to serine or threonine. The first GalNAc may be extended with sugars including galactose, N-acetylglucosamine, fucose, or sialic acid, but not mannose, glucose, or xylose. Depending on the sugars added, there are four common O-glycan core structures, cores 1 through 4, and an additional four, cores 5 though 8. Mucins are highly O-glycosylated glycoproteins ubiquitous in mucous secretions on cell surfaces and in body fluids. Mucin O-glycans can be branched, and many sugars or groups of sugars are antigenic. Important modifications of mucin O-glycans include O-acetylation of sialic acid and O-sulfation of galactose and N-acetylglucosamine.

O-glycan biosynthesis, mucin type core (module M00056, partly present)
1. [Protein]-L-serine + UDP-N-acetyl-D-galactosamine => Tn antigen. Reaction R05907.
2. Tn antigen => Thomsen-Friedenreich antigen. UDP-D-galactose + Tn antigen <=> UDP + Thomsen-Friedenreich antigen (R05908, EC 2.4.1.122). Catalysed by glycoprotein-N-acetylgalactosamine 3-beta-galactosyltransferase: C1GALT1 (135874036).
3. Thomsen-Friedenreich antigen => (Gal)1 (GalNAc)1 (GlcNAc)1 (Ser/Thr)1. UDP-N-acetyl-D-glucosamine + Thomsen-Friedenreich antigen <=> UDP + G00025 (R05912, EC 2.4.1.102). Catalysed by beta-1,3-galactosyl-O-glycosyl-glycoprotein beta-1,6-N-acetylglucosaminyltransferase: GCNT1 (135880101); beta-1,6-N-acetylglucosaminyltransferase 4: GCNT4 (135880645).
4. From the product of step 1: Tn antigen => (GalNAc)1 (GlcNAc)1 (Ser/Thr)1. Reaction R05909.
5. (GalNAc)1 (GlcNAc)1 (Ser/Thr)1 => (GalNAc)1 (GlcNAc)2 (Ser/Thr)1. Reaction R05915.
6. From the product of step 1: Tn antigen => (GalNAc)1 (GlcNAc)1 (Ser/Thr)1. UDP-N-acetyl-D-glucosamine + Tn antigen <=> UDP + G00031 (R05910, EC 2.4.1.102). Catalysed by beta-1,3-galactosyl-O-glycosyl-glycoprotein beta-1,6-N-acetylglucosaminyltransferase: GCNT1.

Further reactions
  Thomsen-Friedenreich antigen => Sialyl T antigen. CMP-N-acetylneuraminate + Thomsen-Friedenreich antigen <=> CMP + Sialyl T antigen (R05913, EC 2.4.3.4). Catalysed by beta-galactoside alpha-2,3-sialyltransferase (sialyltransferase 4B): ST3GAL2 (135888840).
  (GalNAc)1 (GlcNAc)1 (Ser/Thr)1 => (Gal)1 (GalNAc)1 (GlcNAc)1 (Ser/Thr)1. UDP-D-galactose + G00031 <=> UDP + G00032 (R07628, EC 2.4.1.-). Catalysed by beta-1,4-galactosyltransferase 5: B4GALT5 (135886797).
